Glycolysis in Penicillium arizonense

Class: Carbohydrate degradation. Proteins placed by automatic annotation (unreviewed entries).

Sub-pathway: D-glyceraldehyde 3-phosphate and glycerone phosphate from D-glucose
Step 1 of 4: hexokinase (EC 2.7.1.1). Genes: PENARI_c014G06409 (A0A1F5LDH2), PENARI_c011G05152 (A0A1F5LG02)
  a D-hexose + ATP = a D-hexose 6-phosphate + ADP + H(+) [RHEA:22740]
  D-fructose + ATP = D-fructose 6-phosphate + ADP + H(+) [RHEA:16125]
Step 2 of 4: glucose-6-phosphate isomerase (EC 5.3.1.9). Genes: pgi (PENARI_c007G06565, A0A1F5LKL9)
  alpha-D-glucose 6-phosphate = beta-D-fructose 6-phosphate [RHEA:11816]
Step 3 of 4: 6-phosphofructokinase (EC 2.7.1.11). Genes: PENARI_c003G08622 (A0A1F5LSD8)
  beta-D-fructose 6-phosphate + ATP = beta-D-fructose 1,6-bisphosphate + ADP + H(+) [RHEA:16109]
Step 4 of 4: fructose-bisphosphate aldolase (EC 4.1.2.13). Genes: PENARI_c032G00718 (A0A1F5L4F8), PENARI_c009G01332 (A0A1F5LHF1), PENARI_c002G02299 (A0A1F5LUD1)
  beta-D-fructose 1,6-bisphosphate = D-glyceraldehyde 3-phosphate + dihydroxyacetone phosphate [RHEA:14729]

Sub-pathway: D-glyceraldehyde 3-phosphate from glycerone phosphate
Step 1 of 1: triose-phosphate isomerase (EC 5.3.1.1). Genes: PENARI_c007G08628 (A0A1F5LLP1), PENARI_c001G03218 (A0A1F5LX99)
  D-glyceraldehyde 3-phosphate = dihydroxyacetone phosphate [RHEA:18585]

Sub-pathway: pyruvate from D-glyceraldehyde 3-phosphate
Step 1 of 5: glyceraldehyde-3-phosphate dehydrogenase (NAD(P)(+)) (phosphorylating) (EC 1.2.1.59). Genes: PENARI_c020G00267 (A0A1F5L8W6)
  D-glyceraldehyde 3-phosphate + phosphate + NADP(+) = (2R)-3-phospho-glyceroyl phosphate + NADPH + H(+) [RHEA:10296]
Step 1 of 5: glyceraldehyde-3-phosphate dehydrogenase (phosphorylating) (EC 1.2.1.12); glyceraldehyde-3-phosphate dehydrogenase (NAD(P)(+)) (phosphorylating) (EC 1.2.1.59). Genes: PENARI_c002G03769 (A0A1F5LWN2)
  D-glyceraldehyde 3-phosphate + phosphate + NAD(+) = (2R)-3-phospho-glyceroyl phosphate + NADH + H(+) [RHEA:10300]
Step 3 of 5: phosphoglycerate mutase (2,3-diphosphoglycerate-dependent) (EC 5.4.2.11); phosphoglycerate mutase (2,3-diphosphoglycerate-independent) (EC 5.4.2.12). Genes: PENARI_c008G05388 (A0A1F5LIJ8)
  (2R)-2-phosphoglycerate = (2R)-3-phosphoglycerate [RHEA:15901]
Step 4 of 5: phosphopyruvate hydratase (EC 4.2.1.11). Genes: PENARI_c001G03764 (A0A1F5LYL1)
  (2R)-2-phosphoglycerate = phosphoenolpyruvate + H2O [RHEA:10164]
Step 5 of 5: pyruvate kinase (EC 2.7.1.40). Genes: PENARI_c001G09846 (A0A1F5LZ60)
  pyruvate + ATP = phosphoenolpyruvate + ADP + H(+) [RHEA:18157]

Not placed at a step:
Other members. Genes: PENARI_c027G07736 (A0A1F5L6D3), PENARI_c010G09688 (A0A1F5LHV3), PENARI_c009G04662 (A0A1F5LID4), PENARI_c004G12269 (A0A1F5LS79)
